RNA processing > mRNA silencing > miRNA pathway > DCL1-HYL1 miRNA biogenesis complex > endoribonuclease component DCL1
Durio zibethinus, MapMan bin assignment (PLAZA 5.0)

Identifier: 16.9.2.1.1
Parent bin: RNA processing > mRNA silencing > miRNA pathway > DCL1-HYL1 miRNA biogenesis complex

Genes assigned to this bin (2):
- Duzib133G0710
- Duzib138G0986
